Organism: Vaccinium macrocarpon
Source: MapMan bin assignment (PLAZA 5.0)

Genes assigned to this bin (1):
- vmacro09152

MapMan bin: Vesicle trafficking > Golgi-ER retrograde trafficking > vesicle tethering > COG tethering complex > component COG1
Identifier: 22.2.3.1.1
Parent bin: Vesicle trafficking > Golgi-ER retrograde trafficking > vesicle tethering > COG tethering complex
